Organism: Citromicrobium JL477, genome GCF_001304795.1 (Alphaproteobacteria); 10 of 10 orthologous groups of one pathway present.

- PyrB, Asparta (COG0540; Hte carbamoyltransferase, catalytic subunit): WG74_RS06940 (WP_010235361.1, 347 aa)
- PyrC, Dihydroorotase (COG0418; EC 3.5.2.3): WG74_RS08925 (WP_010238332.1, 346 aa)
  (S)-dihydroorotate + H2O = N-carbamoyl-L-aspartate + H(+)
- AllB, Dihydroorotase (COG0044; EC 3.5.2.3): WG74_RS06945 (WP_010235363.1, 409 aa)
  (S)-dihydroorotate + H2O = N-carbamoyl-L-aspartate + H(+)
- PyrD, Dihydroorotate dehydrogenase (COG0167; EC 1.3.5.2): WG74_RS03165 (WP_010235522.1, 344 aa)
  (S)-dihydroorotate + a quinone = orotate + a quinol
- PyrE, Orotate phosphoribosyltransferase (COG0461; EC 2.4.2.10): WG74_RS08805 (WP_010238379.1, 193 aa)
  orotidine 5'-phosphate + diphosphate = orotate + 5-phospho-alpha-D-ribose 1-diphosphate
- PyrF, Orotidine-5'-phosphate decarboxylase (COG0284; EC 4.1.1.23): WG74_RS13665 (WP_010236639.1, 224 aa)
  orotidine 5'-phosphate + H(+) = UMP + CO2
- Adk, Adenylate kinase (COG0563; EC 2.7.4.3): WG74_RS14160 (WP_010234713.1, 215 aa)
  AMP + ATP = 2 ADP
- PyrH, Uridylate kinase (COG0528; EC 2.7.4.22): WG74_RS12610 (WP_010239297.1, 239 aa)
  UMP + ATP = UDP + ADP
- Ndk, Nucleoside diphosphate kinase (COG0105; EC 2.7.4.6): WG74_RS15235 (WP_010234237.1, 140 aa)
  (1) a ribonucleoside 5'-diphosphate + ATP = a ribonucleoside 5'-triphosphate + ADP. (2) a 2'-deoxyribonucleoside 5'-diphosphate + ATP = a 2'-deoxyribonucleoside 5'-triphosphate + ADP
- PyrG, CTP synthase (UTP-ammonia lyase) (COG0504; EC 6.3.4.2): WG74_RS10720 (WP_010237628.1, 544 aa)
  UTP + L-glutamine + ATP + H2O = CTP + L-glutamate + ADP + phosphate + 2 H(+)

Pathway or system: Pyrimidine biosynthesis.
